FMN biosynthesis in Mycobacterium fragae

Class: Cofactor biosynthesis. Proteins placed by automatic annotation (unreviewed entries).

Sub-pathway: FMN from riboflavin (ATP route)
Step 1 of 1: riboflavin kinase (EC 2.7.1.26); FAD synthase (EC 2.7.7.2). Genes: AWC06_12705 (A0A1X1UWK6)
  riboflavin + ATP = FMN + ADP + H(+) [RHEA:14357]
  FMN + ATP + H(+) = FAD + diphosphate [RHEA:17237]
